# Glyoxylate and dicarboxylate metabolism - Anaerocellum diazotrophicum
KEGG pathway cdia00630
Organism: Anaerocellum diazotrophicum (Prokaryotes > Bacteria > other Bacillota > Caldicellulosiruptor)
Derived from the reference map by orthology, which does not show that the pathway is active here.
Only part of this genome's gene assignments is listed here.
Class: Metabolism > Carbohydrate metabolism

[Reactions]
Glycine => L-Serine. 5,10-Methylenetetrahydrofolate + Glycine + H2O <=> Tetrahydrofolate + L-Serine (R00945, EC 2.1.2.1). Catalysed by glycine hydroxymethyltransferase: glyA (CaldiYA01_14500).
Hydroxypyruvate => D-Glycerate. D-Glycerate + NAD+ <=> Hydroxypyruvate + NADH + H+ (R01388, EC 1.1.1.26). Catalysed by glyoxylate reductase: CaldiYA01_01180.
Glycine => Ammonia. Glycine + Tetrahydrofolate + NAD+ <=> 5,10-Methylenetetrahydrofolate + Ammonia + CO2 + NADH + H+ (R01221, EC 1.4.1.27). Catalysed by dihydrolipoyl dehydrogenase: CaldiYA01_17470.
Citrate <=> cis-Aconitate. Citrate <=> cis-Aconitate + H2O (R01325, EC 4.2.1.3). Catalysed by aconitate hydratase: CaldiYA01_19280.
cis-Aconitate <=> Isocitrate. Isocitrate <=> cis-Aconitate + H2O (R01900, EC 4.2.1.3). Catalysed by aconitate hydratase: CaldiYA01_19280.
Glycolate <=> Glyoxylate. Glycolate + NAD+ <=> Glyoxylate + NADH + H+ (R00717, EC 1.1.1.26). Catalysed by glyoxylate reductase: CaldiYA01_01180.
L-Glutamate => L-Glutamine. ATP + L-Glutamate + Ammonia <=> ADP + Orthophosphate + L-Glutamine (R00253, EC 6.3.1.2). Catalysed by glutamine synthetase: CaldiYA01_18110.
D-Glycerate => 2-Phospho-D-glycerate. D-Glycerate + ATP <=> 2-Phospho-D-glycerate + ADP (R08572, EC 2.7.1.165). Catalysed by glycerate 2-kinase: garK (CaldiYA01_05250).
4-Hydroxy-2-oxoglutarate <=> Pyruvate + Glyoxylate (R00470, EC 4.1.3.42). Catalysed by 2-dehydro-3-deoxyphosphogluconate aldolase / (4S)-4-hydroxy-2-oxoglutarate aldolase: CaldiYA01_01200.
N-Formylderivatives => Formate. L-Formylkynurenine + H2O <=> Formate + L-Kynurenine (R01959, EC 3.5.1.9). Catalysed by arylformamidase: CaldiYA01_18750.
